Organism: Digitaria exilis
Source: MapMan bin assignment (PLAZA 5.0)

Genes assigned to this bin (2):
- Dexi3B01G0019640
- Dexi3A01G0019180

MapMan bin: Chromatin organisation > post-translational histone modification > histone acetylation > NuA4 histone acetyltransferase complex > TINTIN module > component EAF7
Identifier: 12.3.1.1.3.1
Parent bin: Chromatin organisation > post-translational histone modification > histone acetylation > NuA4 histone acetyltransferase complex > TINTIN module
